Tetrahydrofolylpolyglutamate biosynthesis in Callaeas wilsoni

Class: Cofactor biosynthesis. Proteins placed by automatic annotation (unreviewed entries).

Member: tetrahydrofolate synthase (EC 6.3.2.17). Genes: Fpgs (CALWIL_R11730, A0A7L4LHT0)
  (6S)-5,6,7,8-tetrahydrofolyl-(gamma-L-Glu)(n) + L-glutamate + ATP = (6S)-5,6,7,8-tetrahydrofolyl-(gamma-L-Glu)(n+1) + ADP + phosphate + H(+) [RHEA:10580]
